Organism: Zostera marina
Source: MapMan bin assignment (PLAZA 5.0)

4-epimerase (2):
Zosma03g24000, Zosma06g11700

Salvage (1):
Zosma04g18380

Mutase (3):
Zosma01g41450 Zosma05g09960 Zosma03g05140

MapMan bin: Carbohydrate metabolism > nucleotide sugar biosynthesis > UDP-L-arabinose biosynthesis
Identifier: 3.13.7
Parent bin: Carbohydrate metabolism > nucleotide sugar biosynthesis
Child terms with annotated genes: Carbohydrate metabolism > nucleotide sugar biosynthesis > UDP-L-arabinose biosynthesis > UDP-D-xylose 4-epimerase (2); Carbohydrate metabolism > nucleotide sugar biosynthesis > UDP-L-arabinose biosynthesis > salvage biosynthesis (1); Carbohydrate metabolism > nucleotide sugar biosynthesis > UDP-L-arabinose biosynthesis > UDP-L-arabinose mutase (3)
